Oxidative Phosphorylation in Staphylococcus schleiferi
Subsystem of KBase model GCF_001188915.1, a genome-scale metabolic model of Staphylococcus schleiferi. It holds 10 reactions and 17 genes.
The model file names no subsystems; reactions are grouped by the subsystem or pathway that their identifiers have in BiGG, VMH, KEGG or MetaCyc, so a group may be only a fragment of its pathway.

1. hydrogenase (ubiquinone-8: 2 protons), EC 1.18.99.1
   2 H+ [cytosol] + H2 [cytosol] + Ubiquinone-8 [cytosol] => 2 H+ [extracellular space] + Ubiquinol-8 [cytosol]
   Genes: RN70_RS08785

2. succinate dehyrdogenase
   FADH2 + Ubiquinone-8 => FAD + H+ + Ubiquinol-8  (cytosol)
   Genes: (RN70_RS08505 and RN70_RS08510) or RN70_RS08515

3. quinone reductase, EC 1.6.5.2, 1.6.5.3
   NADH + H+ + 2-Demethylmenaquinone 8 => NAD + 2-Demethylmenaquinol 8  (cytosol)
   Genes: RN70_RS09555 and RN70_RS02205 and RN70_RS09575

4. lactate oxidation, EC 1.1.2.3
   L-Lactate + Ubiquinone-8 => Pyruvate + Ubiquinol-8  (cytosol)
   Genes: RN70_RS01155 and RN70_RS05220 and RN70_RS02575

5. Nitrate reductase (Ubiquinol-8), EC 1.7.99.4
   2 H+ [cytosol] + Nitrate [cytosol] + Ubiquinol-8 [cytosol] => H2O [cytosol] + 2 H+ [extracellular space] + Nitrite [cytosol] + Ubiquinone-8 [cytosol]
   Genes: RN70_RS02525 and RN70_RS02540 and RN70_RS02530 and RN70_RS02535

6. Nitrate reductase (Menaquinol-8)
   2 H+ [cytosol] + Nitrate [cytosol] + Menaquinol 8 [cytosol] <=> H2O [cytosol] + 2 H+ [extracellular space] + Nitrite [cytosol] + Menaquinone 8 [cytosol]
   Genes: RN70_RS02510 or (RN70_RS02525 and RN70_RS02540 and RN70_RS02530 and RN70_RS02535)

7. NADH dehydrogenase (menaquinone-8 & 0 protons), EC 1.6.5.3
   NADH + H+ + Menaquinone 8 => NAD + Menaquinol 8  (cytosol)
   Genes: RN70_RS09555 and RN70_RS02205 and RN70_RS09575

8. cytochrome oxidase bd (menaquinol-8: 2 protons)
   0.5 O2 [cytosol] + 2 H+ [cytosol] + Menaquinol 8 [cytosol] => H2O [cytosol] + 2 H+ [extracellular space] + Menaquinone 8 [cytosol]
   Genes: RN70_RS08785 or RN70_RS08780 or RN70_RS08515

9. glycerol-3-phosphate dehydrogenase (menaquinone-8), EC 1.1.99.5
   Glycerol-3-phosphate + Menaquinone 8 => Glycerone-phosphate + Menaquinol 8  (cytosol)
   Genes: RN70_RS07725

10. L-Lactate dehydrogenase (menaquinone), EC 1.1.2.3
   L-Lactate + Menaquinone 8 => Pyruvate + Menaquinol 8  (cytosol)
   Genes: RN70_RS01155 and RN70_RS05220 and RN70_RS02575